Serine biosynthesis in Simkania negevensis Z

Genome GCF_000237205.1 (Chlamydiota); 2 of 4 orthologous groups present.

- SerB, Phosphoserine phosphatase (COG0560; EC 3.1.3.3): SNE_RS08765 (WP_158307235.1, 214 aa)
- GlyA, Glycine/serine hydroxymethyltransferase (COG0112; EC 2.1.2.1): SNE_RS10325 (WP_013944370.1, 501 aa)
Not found in this genome: SerA (COG0111), SerC (COG1932)
